Organism: Paenibacillus glacialis. Proteins placed by automatic annotation (unreviewed entries).

Sub-pathway: D-glyceraldehyde 3-phosphate and glycerone phosphate from D-glucose
Step 2 of 4: glucose-6-phosphate isomerase (EC 5.3.1.9). Genes: pgi (PGLA_01735, A0A168NVC4)
  alpha-D-glucose 6-phosphate = beta-D-fructose 6-phosphate [RHEA:11816]
Step 3 of 4: 6-phosphofructokinase (EC 2.7.1.11). Genes: pfkA (PGLA_25645, A0A168BY34)
  beta-D-fructose 6-phosphate + ATP = beta-D-fructose 1,6-bisphosphate + ADP + H(+) [RHEA:16109]

Sub-pathway: D-glyceraldehyde 3-phosphate from glycerone phosphate
Step 1 of 1: triose-phosphate isomerase (EC 5.3.1.1). Genes: tpiA (PGLA_12940, A0A168KMB1)
  D-glyceraldehyde 3-phosphate = dihydroxyacetone phosphate [RHEA:18585]

Sub-pathway: pyruvate from D-glyceraldehyde 3-phosphate
Step 2 of 5: phosphoglycerate kinase (EC 2.7.2.3). Genes: pgk (PGLA_12935, A0A168KMA4)
  (2R)-3-phosphoglycerate + ATP = (2R)-3-phospho-glyceroyl phosphate + ADP [RHEA:14801]
Step 3 of 5: phosphoglycerate mutase (2,3-diphosphoglycerate-dependent) (EC 5.4.2.11); phosphoglycerate mutase (2,3-diphosphoglycerate-independent) (EC 5.4.2.12). Genes: gpmI (PGLA_12945, A0A168KMD2), gpmA (PGLA_05230, A0A168MLJ6)
  (2R)-2-phosphoglycerate = (2R)-3-phosphoglycerate [RHEA:15901]
Step 4 of 5: phosphopyruvate hydratase (EC 4.2.1.11). Genes: eno (PGLA_12950, A0A168KMG1)
  (2R)-2-phosphoglycerate = phosphoenolpyruvate + H2O [RHEA:10164]
Step 5 of 5: pyruvate kinase (EC 2.7.1.40). Genes: PGLA_09685 (A0A168LDX2)
  pyruvate + ATP = phosphoenolpyruvate + ADP + H(+) [RHEA:18157]

Pathway: glycolysis (carbohydrate degradation) in Paenibacillus glacialis.
